Pathway: Viral life cycle - HIV-1 - Streptomyces chromofuscus
KEGG pathway schf03250
Organism: Streptomyces chromofuscus (Prokaryotes > Bacteria > Actinomycetota > Streptomyces)
Derived from the reference map by orthology, which does not show that the pathway is active here.
Only part of this genome's gene assignments is listed here.
Class: Genetic Information Processing > Information processing in viruses

## Genes
* IPT68_18520: peptidylprolyl isomerase [K03767; EC 5.2.1.8]
